Protein glycosylation in Lophium mytilinum

Class: Protein modification. Proteins placed by automatic annotation (unreviewed entries).

Member: UDP-N-acetylglucosamine--dolichyl-phosphate N-acetylglucosaminephosphotransferase (EC 2.7.8.15). Genes: BU16DRAFT_531771 (A0A6A6QBG8)
  a di-trans,poly-cis-dolichyl phosphate + UDP-N-acetyl-alpha-D-glucosamine = an N-acetyl-alpha-D-glucosaminyl-diphospho-di-trans,poly-cis-dolichol + UMP [RHEA:13289]
Member: dolichyldiphosphatase (EC 3.6.1.43). Genes: BU16DRAFT_468627 (A0A6A6QGZ8)
  a di-trans,poly-cis-dolichyl diphosphate + H2O = a di-trans,poly-cis-dolichyl phosphate + phosphate + H(+) [RHEA:14385]
Member: dolichyl-phosphate-mannose--protein mannosyltransferase (EC 2.4.1.109). Genes: BU16DRAFT_548260 (A0A6A6R1C2)
  a di-trans,poly-cis-dolichyl beta-D-mannosyl phosphate + L-seryl-[protein] = 3-O-(alpha-D-mannosyl)-L-seryl-[protein] + a di-trans,poly-cis-dolichyl phosphate + H(+) [RHEA:17377]
  a di-trans,poly-cis-dolichyl beta-D-mannosyl phosphate + L-threonyl-[protein] = 3-O-(alpha-D-mannosyl)-L-threonyl-[protein] + a di-trans,poly-cis-dolichyl phosphate + H(+) [RHEA:53396]
Member: dolichyl-phosphate beta-D-mannosyltransferase (EC 2.4.1.83). Genes: BU16DRAFT_522848 (A0A6A6R950)
  a di-trans,poly-cis-dolichyl phosphate + GDP-alpha-D-mannose = a di-trans,poly-cis-dolichyl beta-D-mannosyl phosphate + GDP [RHEA:21184]
Member: dolichyl-diphosphooligosaccharide--protein glycotransferase (EC 2.4.99.18). Genes: BU16DRAFT_481161 (A0A6A6R3J5)
  a di-trans,poly-cis-dolichyl diphosphooligosaccharide + L-asparaginyl-[protein] = N(4)-(oligosaccharide-(1->4)-N-acetyl-beta-D-glucosaminyl-(1->4)-N-acetyl-beta-D-glucosaminyl)-L-asparaginyl-[protein] + a di-trans,poly-cis-dolichyl diphosphate + H(+) [RHEA:22980]
Member: GDP-Man:Man2GlcNAc2-PP-dolichol alpha-1,6-mannosyltransferase (EC 2.4.1.257); GDP-Man:Man1GlcNAc2-PP-dolichol alpha-1,3-mannosyltransferase (EC 2.4.1.132). Genes: BU16DRAFT_551811 (A0A6A6QJE9)
  an alpha-D-Man-(1->3)-beta-D-Man-(1->4)-beta-D-GlcNAc-(1->4)-alpha-D-GlcNAc-diphospho-di-trans,poly-cis-dolichol + GDP-alpha-D-mannose = an alpha-D-Man-(1->3)-[alpha-D-Man-(1->6)]-beta-D-Man-(1->4)-beta-D-GlcNAc-(1->4)-alpha-D-GlcNAc-diphospho-di-trans,poly-cis-dolichol + GDP + H(+) [RHEA:29519]
  a beta-D-Man-(1->4)-beta-D-GlcNAc-(1->4)-alpha-D-GlcNAc-diphospho-di-trans,poly-cis-dolichol + GDP-alpha-D-mannose = an alpha-D-Man-(1->3)-beta-D-Man-(1->4)-beta-D-GlcNAc-(1->4)-alpha-D-GlcNAc-diphospho-di-trans,poly-cis-dolichol + GDP + H(+) [RHEA:29515]
Member: GDP-Man:Man3GlcNAc2-PP-dolichol alpha-1,2-mannosyltransferase (EC 2.4.1.131). Genes: BU16DRAFT_516959 (A0A6A6QG47)
  an alpha-D-Man-(1->3)-[alpha-D-Man-(1->6)]-beta-D-Man-(1->4)-beta-D-GlcNAc-(1->4)-alpha-D-GlcNAc-diphospho-di-trans,poly-cis-dolichol + 2 GDP-alpha-D-mannose = an alpha-D-Man-(1->2)-alpha-D-Man-(1->2)-alpha-D-Man-(1->3)-[alpha-D-Man-(1->6)]-beta-D-Man-(1->4)-beta-D-GlcNAc-(1->4)-alpha-D-GlcNAc-diphospho-di-trans,poly-cis-dolichol + 2 GDP + 2 H(+) [RHEA:29523]
Member: dolichyl-P-Man:Man5GlcNAc2-PP-dolichol alpha-1,3-mannosyltransferase (EC 2.4.1.258). Genes: BU16DRAFT_464146 (A0A6A6QP80)
  an alpha-D-Man-(1->2)-alpha-D-Man-(1->2)-alpha-D-Man-(1->3)-[alpha-D-Man-(1->6)]-beta-D-Man-(1->4)-beta-D-GlcNAc-(1->4)-alpha-D-GlcNAc-diphospho-di-trans,poly-cis-dolichol + a di-trans,poly-cis-dolichyl beta-D-mannosyl phosphate = an alpha-D-Man-(1->2)-alpha-D-Man-(1->2)-alpha-D-Man-(1->3)-[alpha-D-Man-(1->3)-alpha-D-Man-(1->6)]-beta-D-Man-(1->4)-beta-D-GlcNAc-(1->4)-alpha-D-GlcNAc-diphospho-di-trans,poly-cis-dolichol + a di-trans,poly-cis-dolichyl phosphate + H(+) [RHEA:29527]
Member: dolichyl-P-Man:Man7GlcNAc2-PP-dolichol alpha-1,6-mannosyltransferase (EC 2.4.1.260). Genes: BU16DRAFT_292029 (A0A6A6R1W7)
  an alpha-D-Man-(1->2)-alpha-D-Man-(1->2)-alpha-D-Man-(1->3)-[alpha-D-Man-(1->2)-alpha-D-Man-(1->3)-alpha-D-Man-(1->6)]-beta-D-Man-(1->4)-beta-D-GlcNAc-(1->4)-alpha-D-GlcNAc-diphospho-di-trans,poly-cis-dolichol + a di-trans,poly-cis-dolichyl beta-D-mannosyl phosphate = an alpha-D-Man-(1->2)-alpha-D-Man-(1->2)-alpha-D-Man-(1->3)-[alpha-D-Man-(1->2)-alpha-D-Man-(1->3)-[alpha-D-Man-(1->6)]-alpha-D-Man-(1->6)]-beta-D-Man-(1->4)-beta-D-GlcNAc-(1->4)-alpha-D-GlcNAc-diphospho-di-trans,poly-cis-dolichol + a di-trans,poly-cis-dolichyl phosphate + H(+) [RHEA:29535]
Member: dolichyl-P-Glc:Glc2Man9GlcNAc2-PP-dolichol alpha-1,2-glucosyltransferase (EC 2.4.1.256). Genes: BU16DRAFT_469470 (A0A6A6QEC6)
  an alpha-D-Glc-(1->3)-alpha-D-Glc-(1->3)-alpha-D-Man-(1->2)-alpha-D-Man-(1->2)-alpha-D-Man-(1->3)-[alpha-D-Man-(1->2)-alpha-D-Man-(1->3)-[alpha-D-Man-(1->2)-alpha-D-Man-(1->6)]-alpha-D-Man-(1->6)]-beta-D-Man-(1->4)-beta-D-GlcNAc-(1->4)-alpha-D-GlcNAc-diphospho-di-trans,poly-cis-dolichol + a di-trans,poly-cis-dolichyl beta-D-glucosyl phosphate = a alpha-D-Glc-(1->2)-alpha-D-Glc-(1->3)-alpha-D-Glc-(1->3)-alpha-D-Man-(1->2)-alpha-D-Man-(1->2)-alpha-D-Man-(1->3)-[alpha-D-Man-(1->2)-alpha-D-Man-(1->3)-[alpha-D-Man-(1->2)-alpha-D-Man-(1->6)]-alpha-D-Man-(1->6)]-beta-D-Man-(1->4)-beta-D-GlcNAc-(1->4)-alpha-D-GlcNAc-diphospho-di-trans,poly-cis-dolichol + a di-trans,poly-cis-dolichyl phosphate + H(+) [RHEA:29543]
Member: ditrans,polycis-polyprenyl diphosphate synthase [(2E,6E)-farnesyl diphosphate specific] (EC 2.5.1.87). Genes: BU16DRAFT_548476 (A0A6A6R3J3)
  n isopentenyl diphosphate + (2E,6E)-farnesyl diphosphate = a di-trans,poly-cis-polyprenyl diphosphate + n diphosphate [RHEA:53008]
Member: dolichyl-phosphate-mannose--protein mannosyltransferase (EC 2.4.1.109). Genes: BU16DRAFT_519821 (A0A6A6Q8U8), BU16DRAFT_530051 (A0A6A6QH79)
  a di-trans,poly-cis-dolichyl beta-D-mannosyl phosphate + L-threonyl-[protein] = 3-O-(alpha-D-mannosyl)-L-threonyl-[protein] + a di-trans,poly-cis-dolichyl phosphate + H(+) [RHEA:53396]
  a di-trans,poly-cis-dolichyl beta-D-mannosyl phosphate + L-seryl-[protein] = 3-O-(alpha-D-mannosyl)-L-seryl-[protein] + a di-trans,poly-cis-dolichyl phosphate + H(+) [RHEA:17377]
Member: mannosyl-oligosaccharide 1,2-alpha-mannosidase (EC 3.2.1.113). Genes: BU16DRAFT_550117 (A0A6A6QT26), BU16DRAFT_523753 (A0A6A6R6X6), BU16DRAFT_13142 (A0A6A6RDX2)
  N(4)-(alpha-D-Man-(1->2)-alpha-D-Man-(1->2)-alpha-D-Man-(1->3)-[alpha-D-Man-(1->2)-alpha-D-Man-(1->3)-[alpha-D-Man-(1->2)-alpha-D-Man-(1->6)]-alpha-D-Man-(1->6)]-beta-D-Man-(1->4)-beta-D-GlcNAc-(1->4)-beta-D-GlcNAc)-L-asparaginyl-[protein] (N-glucan mannose isomer 9A1,2,3B1,2,3) + 4 H2O = N(4)-(alpha-D-Man-(1->3)-[alpha-D-Man-(1->3)-[alpha-D-Man-(1->6)]-alpha-D-Man-(1->6)]-beta-D-Man-(1->4)-beta-D-GlcNAc-(1->4)-beta-D-GlcNAc)-L-asparaginyl-[protein] (N-glucan mannose isomer 5A1,2) + 4 beta-D-mannose [RHEA:56008]
  N(4)-(alpha-D-Man-(1->2)-alpha-D-Man-(1->2)-alpha-D-Man-(1->3)-[alpha-D-Man-(1->3)-[alpha-D-Man-(1->2)-alpha-D-Man-(1->6)]-alpha-D-Man-(1->6)]-beta-D-Man-(1->4)-beta-D-GlcNAc-(1->4)-beta-D-GlcNAc)-L-asparaginyl-[protein] (N-glucan mannose isomer 8A1,2,3B1,3) + 3 H2O = N(4)-(alpha-D-Man-(1->3)-[alpha-D-Man-(1->3)-[alpha-D-Man-(1->6)]-alpha-D-Man-(1->6)]-beta-D-Man-(1->4)-beta-D-GlcNAc-(1->4)-beta-D-GlcNAc)-L-asparaginyl-[protein] (N-glucan mannose isomer 5A1,2) + 3 beta-D-mannose [RHEA:56028]
Member: mannosyl-oligosaccharide 1,2-alpha-mannosidase (EC 3.2.1.113). Genes: BU16DRAFT_176591 (A0A6A6QC83)
  N(4)-(alpha-D-Man-(1->2)-alpha-D-Man-(1->2)-alpha-D-Man-(1->3)-[alpha-D-Man-(1->3)-[alpha-D-Man-(1->2)-alpha-D-Man-(1->6)]-alpha-D-Man-(1->6)]-beta-D-Man-(1->4)-beta-D-GlcNAc-(1->4)-beta-D-GlcNAc)-L-asparaginyl-[protein] (N-glucan mannose isomer 8A1,2,3B1,3) + 3 H2O = N(4)-(alpha-D-Man-(1->3)-[alpha-D-Man-(1->3)-[alpha-D-Man-(1->6)]-alpha-D-Man-(1->6)]-beta-D-Man-(1->4)-beta-D-GlcNAc-(1->4)-beta-D-GlcNAc)-L-asparaginyl-[protein] (N-glucan mannose isomer 5A1,2) + 3 beta-D-mannose [RHEA:56028]
  N(4)-(alpha-D-Man-(1->2)-alpha-D-Man-(1->2)-alpha-D-Man-(1->3)-[alpha-D-Man-(1->2)-alpha-D-Man-(1->3)-[alpha-D-Man-(1->2)-alpha-D-Man-(1->6)]-alpha-D-Man-(1->6)]-beta-D-Man-(1->4)-beta-D-GlcNAc-(1->4)-beta-D-GlcNAc)-L-asparaginyl-[protein] (N-glucan mannose isomer 9A1,2,3B1,2,3) + 4 H2O = N(4)-(alpha-D-Man-(1->3)-[alpha-D-Man-(1->3)-[alpha-D-Man-(1->6)]-alpha-D-Man-(1->6)]-beta-D-Man-(1->4)-beta-D-GlcNAc-(1->4)-beta-D-GlcNAc)-L-asparaginyl-[protein] (N-glucan mannose isomer 5A1,2) + 4 beta-D-mannose [RHEA:56008]
Member: polyprenal reductase (EC 1.3.1.94). Genes: BU16DRAFT_521914 (A0A6A6RG46)
  a di-trans,poly-cis-dolichal + NADP(+) = a di-trans,poly-cis-polyprenal + NADPH + H(+) [RHEA:80727]
Other members. Genes: BU16DRAFT_438336 (A0A6A6Q8B3), BU16DRAFT_531541 (A0A6A6QAQ0), BU16DRAFT_574053 (A0A6A6QKZ6), BU16DRAFT_462200 (A0A6A6QT75), BU16DRAFT_550235 (A0A6A6QTL9), BU16DRAFT_507577 (A0A6A6QWR1), BU16DRAFT_487346 (A0A6A6QXC3), BU16DRAFT_559660 (A0A6A6QZL9), BU16DRAFT_524694 (A0A6A6R1M2), BU16DRAFT_571588 (A0A6A6R247), BU16DRAFT_524767 (A0A6A6R422), BU16DRAFT_569825 (A0A6A6R6J0), BU16DRAFT_523231 (A0A6A6R796), BU16DRAFT_547517 (A0A6A6R7R6), BU16DRAFT_450175 (A0A6A6R9Q5)
